Organism: Phaseolus vulgaris

Inferred computationally, by protein orthology, from the curated rice pathway; names of forms and residue numbers follow that pathway's proteins.

Steps in order:

1. ent-copalyl diphosphate synthase
Inputs: geranylgeranyl diphosphate
Outputs: ent-copalyl diphosphate
Location: plastid stroma
Catalysed by: Homologues of ent-kaurene synthase [chloroplast], ent-copalyl diphosphate synthase activity (EC 5.5.1.13)
Where:
  geranylgeranyl diphosphate = 2-trans,6-trans,10-trans-geranylgeranyl diphosphate
  ent-copalyl diphosphate = 5beta,9alpha,10alpha-labda-8(20),13-dien-15-yl diphosphate
  Homologues of ent-kaurene synthase = any of LOC137814221, LOC137816035
Followed by: step 2

2. Ent-kaurene synthase
Inputs: ent-copalyl diphosphate [plastid stroma]
Outputs: PPi [chloroplast] + ent-kaur-16-ene [plastid stroma]
Catalysed by: GA2 [chloroplast], ent-kaurene synthase activity (EC 4.2.3.19)
Where:
  ent-kaur-16-ene = ent-kaurene

Genes (3): GA2, LOC137814221, LOC137816035

Name of the pathway: Ent-kaurene biosynthesis
Plant Reactome R-PVU-1119348; GO: ent-kaurene biosynthetic process (GO:0033332)

Parent pathway: Secondary metabolism